Mureine biosynthesis in Candidatus Syntrophocurvum alkaliphilum

Genome GCF_009734445.1 (Clostridia); 11 of 11 orthologous groups present.

- MurA, UDP-N-acetylglucosamine enolpyruvyl transferase (COG0766; EC 2.5.1.7): SYNTR_RS02640 (WP_156203063.1, 421 aa), SYNTR_RS10235 (WP_156204415.1, 416 aa), SYNTR_RS10635 (WP_156204487.1, 413 aa)
  phosphoenolpyruvate + UDP-N-acetyl-alpha-D-glucosamine = UDP-N-acetyl-3-O-(1-carboxyvinyl)-alpha-D-glucosamine + phosphate
- MurB, UDP-N-acetylmuramate dehydrogenase (COG0812; 1.3.1.98): SYNTR_RS04000 (WP_156203314.1, 299 aa)
  UDP-N-acetyl-alpha-D-muramate + NADP(+) = UDP-N-acetyl-3-O-(1-carboxyvinyl)-alpha-D-glucosamine + NADPH + H(+)
- MurC, UDP-N-acetylmuramate-alanine ligase (COG0773; EC 6.3.2.8): SYNTR_RS00880 (WP_156202735.1, 465 aa), SYNTR_RS02635 (WP_243140224.1, 463 aa)
  UDP-N-acetyl-alpha-D-muramate + L-alanine + ATP = UDP-N-acetyl-alpha-D-muramoyl-L-alanine + ADP + phosphate + H(+)
- MurD, UDP-N-acetylmuramoylalanine-D-glutamate ligase (COG0771; EC 6.3.2.9): SYNTR_RS02620 (WP_156203059.1, 461 aa)
  UDP-N-acetyl-alpha-D-muramoyl-L-alanine + D-glutamate + ATP = UDP-N-acetyl-alpha-D-muramoyl-L-alanyl-D-glutamate + ADP + phosphate + H(+)
- MurE, UDP-N-acetylmuramyl tripeptide synthase (COG0769; EC 6.3.2.13): SYNTR_RS02605 (WP_156203056.1, 484 aa), SYNTR_RS05320 (WP_156203554.1, 466 aa)
  UDP-N-acetyl-alpha-D-muramoyl-L-alanyl-D-glutamate + meso-2,6-diaminopimelate + ATP = UDP-N-acetyl-alpha-D-muramoyl-L-alanyl-gamma-D-glutamyl-meso-2,6-diaminopimelate + ADP + phosphate + H(+)
- MurF, UDP-N-acetylmuramyl pentapeptide synthase (COG0770; EC 6.3.2.10): SYNTR_RS02610 (WP_156203057.1, 465 aa)
  UDP-N-acetyl-alpha-D-muramoyl-L-alanyl-gamma-D-glutamyl-L-lysine + D-alanyl-D-alanine + ATP = UDP-N-acetyl-alpha-D-muramoyl-L-alanyl-gamma-D-glutamyl-L-lysyl-D-alanyl-D-alanine + ADP + phosphate + H(+)
- Rfe, UDP-N-acetylmuramyl pentapeptide phosphotransferase/UDP-N-acetylglucosamine-1-phosphate transferase (COG0472; EC 2.7.8.13): SYNTR_RS01860 (WP_243140218.1, 273 aa), SYNTR_RS02615 (WP_156203058.1, 324 aa), SYNTR_RS09345 (WP_156204264.1, 355 aa)
  UDP-N-acetyl-alpha-D-muramoyl-L-alanyl-gamma-D-glutamyl-L-lysyl-D-alanyl-D-alanine + di-trans,octa-cis-undecaprenyl phosphate = Mur2Ac(oyl-L-Ala-gamma-D-Glu-L-Lys-D-Ala-D-Ala)-di-trans,octa-cis-undecaprenyl diphosphate + UMP
- MurG, UDP-N-acetylglucosamine:LPS N-acetylglucosamine transferase (COG0707; EC 2.4.1.227): SYNTR_RS02630 (WP_156203061.1, 363 aa)
  Mur2Ac(oyl-L-Ala-gamma-D-Glu-L-Lys-D-Ala-D-Ala)-di-trans,octa-cis-undecaprenyl diphosphate + UDP-N-acetyl-alpha-D-glucosamine = beta-D-GlcNAc-(1->4)-Mur2Ac(oyl-L-Ala-gamma-D-Glu-L-Lys-D-Ala-D-Ala)-di-trans,octa-cis-undecaprenyl diphosphate + UDP + H(+)
- MurI, Glutamate racemase (COG0796; EC 5.1.1.3): SYNTR_RS01325 (WP_156202821.1, 268 aa)
  L-glutamate = D-glutamate
- DdlA, D-alanine-D-alanine ligase (COG1181; EC 6.3.2.4): SYNTR_RS03500 (WP_320411453.1, 311 aa)
  2 D-alanine + ATP = D-alanyl-D-alanine + ADP + phosphate + H(+)
- Alr, Alanine racemase (COG0787; EC 5.1.1.1): SYNTR_RS00720 (WP_156202705.1, 374 aa), SYNTR_RS10455 (WP_156204454.1, 387 aa)
  L-alanine = D-alanine
